Organism: Brassica oleracea
Source: MapMan bin assignment (PLAZA 5.0)

Genes assigned to this bin (3):
- BolC5t29848H
- BolC8t49152H
- BolC8t52308H

MapMan bin: Nutrient uptake > nitrogen assimilation > nitrate uptake system > nitrate transceptor (NRT1.1)
Identifier: 25.1.2.1
Parent bin: Nutrient uptake > nitrogen assimilation > nitrate uptake system
